Lipoprotein biosynthesis (N-acyl transfer) in Antarcticimicrobium sediminis

Class: Protein modification. Proteins placed by automatic annotation (unreviewed entries).

Member: apolipoprotein N-acyltransferase (EC 2.3.1.269). Genes: lnt (E1B25_08915, A0A4R5EW86)
  N-terminal S-1,2-diacyl-sn-glyceryl-L-cysteinyl-[lipoprotein] + a glycerophospholipid = N-acyl-S-1,2-diacyl-sn-glyceryl-L-cysteinyl-[lipoprotein] + a 2-acyl-sn-glycero-3-phospholipid + H(+) [RHEA:48228]
